Methionine biosynthesis in Gemmatimonas aurantiaca T-27

Genome GCF_000010305.1 (Other_Bacteria); 7 of 10 orthologous groups present.

- ThrA, Homoserine dehydrogenase (COG0460; EC 1.1.1.3): GAU_RS06990 (WP_012682856.1, 850 aa), GAU_RS20900 (WP_083765605.1, 749 aa)
- MetC, Cystathionine gamma-synthase (COG0626; EC 2.5.1.48): GAU_RS01200 (WP_041265138.1, 396 aa), GAU_RS11130 (WP_012683648.1, 306 aa), GAU_RS12465 (WP_015894232.1, 393 aa), GAU_RS12515 (WP_015894242.1, 389 aa), GAU_RS13170 (WP_015894372.1, 409 aa), GAU_RS16185 (WP_197526001.1, 407 aa)
- MET2, Homoserine O-acetyltransferase (COG2021; EC 2.3.1.31): GAU_RS13610 (WP_156799035.1, 383 aa), GAU_RS20900 (WP_083765605.1, 749 aa)
- MET17, O-acetylhomoserine sulfhydrylase (COG2873; EC 2.5.1.49): GAU_RS11440 (WP_012683711.1, 459 aa)
- MetH1, Methionine synthase I (cobalamin-dependent), methyltransferase domain (COG0646; EC 2.1.1.13): GAU_RS02845 (WP_012682047.1, 629 aa), GAU_RS02850 (WP_012682048.1, 1245 aa)
- MetH2, Methionine synthase I, cobalamin-binding domain (COG1410; EC 2.1.1.13): GAU_RS02850 (WP_012682048.1, 1245 aa)
- MetK, S-adenosylmethionine synthetase (COG0192; EC 2.5.1.6): GAU_RS07585 (WP_012682973.1, 390 aa)
Not found in this genome: MetA (COG1897), MetE (COG0620), MetK2 (COG1812)
